EMBL GEMs Acinetobacter boissieri ANC 4422: Cofactor and Prosthetic Group Biosynthesis
Organism: Acinetobacter boissieri ANC 4422
134 reactions and 109 genes.
The model file names no subsystems; reactions are grouped by the subsystem or pathway that their identifiers have in BiGG, VMH, KEGG or MetaCyc, so a group may be only a fragment of its pathway.

1. 4-aminobenzoate synthase (ADCL), EC 4.1.3.38
   4-amino-4-deoxychorismate => 4-Aminobenzoate + H+ + Pyruvate  (cytosol)
   Genes: WP_092746932.1 or WP_092746976.1

2. Dihydropteroate synthase (DHPS2), EC 2.5.1.15
   4-Aminobenzoate + 6-hydroxymethyl-dihydropterin pyrophosphate => Dihydropteroate + Diphosphate  (cytosol)
   Genes: WP_092747590.1

3. Dihydrofolate synthase (DHFS), EC 6.3.2.17
   ATP + Dihydropteroate + L-Glutamate => ADP + 7,8-Dihydrofolate + H+ + Phosphate  (cytosol)
   Genes: WP_092746292.1

4. Dihydrofolate reductase (DHFR), EC 1.5.1.3
   7,8-Dihydrofolate + H+ + Nicotinamide adenine dinucleotide phosphate - reduced <=> Nicotinamide adenine dinucleotide phosphate + 5,6,7,8-Tetrahydrofolate  (cytosol)
   Genes: WP_092749400.1

5. 1-deoxy-D-xylulose 5-phosphate synthase (DXPS), EC 2.2.1.7
   Glyceraldehyde 3-phosphate + H+ + Pyruvate => CO2 + 1-deoxy-D-xylulose 5-phosphate  (cytosol)
   Genes: WP_092750027.1

6. 1-deoxy-D-xylulose reductoisomerase (DXPRIi), EC 1.1.1.267
   1-deoxy-D-xylulose 5-phosphate + H+ + Nicotinamide adenine dinucleotide phosphate - reduced => 2-C-methyl-D-erythritol 4-phosphate + Nicotinamide adenine dinucleotide phosphate  (cytosol)
   Genes: WP_092747141.1

7. 2-C-methyl-D-erythritol 4-phosphate cytidylyltransferase (MEPCT), EC 2.7.7.60
   2-C-methyl-D-erythritol 4-phosphate + CTP + H+ => 4-(cytidine 5'-diphospho)-2-C-methyl-D-erythritol + Diphosphate  (cytosol)
   Genes: WP_092748931.1

8. 4-(cytidine 5'-diphospho)-2-C-methyl-D-erythritol kinase (CDPMEK), EC 2.7.1.148
   4-(cytidine 5'-diphospho)-2-C-methyl-D-erythritol + ATP => 2-phospho-4-(cytidine 5'-diphospho)-2-C-methyl-D-erythritol + ADP + H+  (cytosol)
   Genes: WP_092747388.1

9. 2-C-methyl-D-erythritol 2,4-cyclodiphosphate synthase (MECDPS), EC 4.6.1.12
   2-phospho-4-(cytidine 5'-diphospho)-2-C-methyl-D-erythritol => 2-C-methyl-D-erythritol 2,4-cyclodiphosphate + CMP  (cytosol)
   Genes: WP_092748927.1

10. 2C-methyl-D-erythritol 2,4 cyclodiphosphate dehydratase (MECDPDH2)
   2-C-methyl-D-erythritol 2,4-cyclodiphosphate + Nicotinamide adenine dinucleotide - reduced => 1-hydroxy-2-methyl-2-(E)-butenyl 4-diphosphate + H2O + Nicotinamide adenine dinucleotide  (cytosol)
   Genes: WP_092746328.1

11. 1-hydroxy-2-methyl-2-(E)-butenyl 4-diphosphate reductase (dmpp) (DMPPS), EC 1.17.1.2
   H+ + 1-hydroxy-2-methyl-2-(E)-butenyl 4-diphosphate + Nicotinamide adenine dinucleotide - reduced => Dimethylallyl diphosphate + H2O + Nicotinamide adenine dinucleotide  (cytosol)
   Genes: WP_092749279.1

12. Dimethylallyltranstransferase (DMATT), EC 2.5.1.1
   Dimethylallyl diphosphate + Isopentenyl diphosphate => Geranyl diphosphate + Diphosphate  (cytosol)
   Genes: WP_092747458.1

13. Geranyltranstransferase (GRTT), EC 2.5.1.10
   Geranyl diphosphate + Isopentenyl diphosphate => Farnesyl diphosphate + Diphosphate  (cytosol)
   Genes: WP_092747458.1

14. Heme O synthase (HEMEOS), EC 2.5.1.-
   Farnesyl diphosphate + H2O + Protoheme => Heme O + Diphosphate  (cytosol)
   Genes: WP_092748868.1

15. Octaprenyl pyrophosphate synthase (OCTDPS), EC 2.5.1.90
   Farnesyl diphosphate + 5 Isopentenyl diphosphate => All-trans-Octaprenyl diphosphate + 5 Diphosphate  (cytosol)
   Genes: WP_092747434.1

16. 1,4-dihydroxy-2-naphthoate octaprenyltransferase (DHNAOT)
   1,4-Dihydroxy-2-naphthoate + All-trans-Octaprenyl diphosphate => 2-Demethylmenaquinone 8 + CO2 + H+ + Diphosphate  (cytosol)

17. S-adenosylmethione:2-demethylmenaquinone methyltransferase (AMMQT8_2)
   2-Demethylmenaquinone 8 + S-Adenosyl-L-methionine => S-Adenosyl-L-homocysteine + H+ + Menaquinone 8  (cytosol)
   Genes: WP_092746420.1

18. L-aspartate oxidase (ASPO4)
   L-Aspartate + Menaquinone 8 => H+ + Iminoaspartate + Menaquinol 8  (cytosol)
   Genes: WP_092746401.1

19. Quinolinate synthase (QULNS), EC 2.5.1.72
   Dihydroxyacetone phosphate + Iminoaspartate => 2 H2O + Phosphate + Quinolinate  (cytosol)
   Genes: WP_092746402.1

20. Nicotinate-nucleotide diphosphorylase (carboxylating) (NNDPR), EC 2.4.2.19
   2 H+ + 5-Phospho-alpha-D-ribose 1-diphosphate + Quinolinate => CO2 + Nicotinate D-ribonucleotide + Diphosphate  (cytosol)
   Genes: WP_092746404.1

21. Hydroxybenzoate octaprenyltransferase (HBZOPT), EC 2.5.1.39
   4-Hydroxybenzoate + All-trans-Octaprenyl diphosphate => 3-Octaprenyl-4-hydroxybenzoate + Diphosphate  (cytosol)
   Genes: WP_092749012.1

22. Octaprenyl-hydroxybenzoate decarboxylase (OPHBDC), EC 4.1.1.98
   3-Octaprenyl-4-hydroxybenzoate + H+ => 2-Octaprenylphenol + CO2  (cytosol)

23. 2-Octaprenylphenol hydroxylase (OPHHX)
   2-Octaprenylphenol + 0.5 O2 => 2-Octaprenyl-6-hydroxyphenol  (cytosol)
   Genes: WP_092746421.1

24. Undecaprenyl diphosphate synthase (UDCPDPS), EC 2.5.1, 2.5.1.31, 2.5.1.
   Farnesyl diphosphate + 8 Isopentenyl diphosphate => 8 Diphosphate + Undecaprenyl diphosphate  (cytosol)
   Genes: WP_092747143.1

25. 1-hydroxy-2-methyl-2-(E)-butenyl 4-diphosphate reductase (ipdp) (IPDPS), EC 1.17.1.2
   H+ + 1-hydroxy-2-methyl-2-(E)-butenyl 4-diphosphate + Nicotinamide adenine dinucleotide - reduced => H2O + Isopentenyl diphosphate + Nicotinamide adenine dinucleotide  (cytosol)
   Genes: WP_092748663.1 or WP_092749279.1

26. Pyridoxine 5'-phosphate synthase (PDX5PS)
   1-deoxy-D-xylulose 5-phosphate + Nicotinamide adenine dinucleotide + O-Phospho-4-hydroxy-L-threonine => CO2 + H+ + 2 H2O + Nicotinamide adenine dinucleotide - reduced + Pyridoxine 5'-phosphate + Phosphate  (cytosol)
   Genes: WP_092747034.1 and WP_092750043.1

27. Pyridoxine 5'-phosphate oxidase (PDX5POi), EC 1.4.3.5
   O2 + Pyridoxine 5'-phosphate => Hydrogen peroxide + Pyridoxal 5'-phosphate  (cytosol)
   Genes: WP_092748158.1

28. D-alanine transaminase (ALATA_D2)
   D-Alanine + Pyridoxal 5'-phosphate => Pyridoxamine 5'-phosphate + Pyruvate  (cytosol)
   Genes: WP_092746771.1

29. Hypothetical enyme (HYPOE), EC 3.1.3.74
   H2O + Pyridoxamine 5'-phosphate => Phosphate + Pyridoxamine  (cytosol)

30. Pyridoxamine 5'-phosphate oxidase (PYAM5PO), EC 1.4.3.5
   H2O + O2 + Pyridoxamine 5'-phosphate => Hydrogen peroxide + Ammonium + Pyridoxal 5'-phosphate  (cytosol)
   Genes: WP_092748158.1

31. Alanine transaminase (ALATA_L2)
   L-Alanine + Pyridoxal 5'-phosphate => Pyridoxamine 5'-phosphate + Pyruvate  (cytosol)
   Genes: WP_092746771.1

32. Thiazole phosphate synthesis (THZPSN)
   ATP + L-Cysteine + 1-deoxy-D-xylulose 5-phosphate + L-Tyrosine => 4-Methyl-5-(2-phosphoethyl)-thiazole + L-Alanine + AMP + CO2 + H+ + H2O + Diphosphate + 4-Hydroxy-benzyl alcohol  (cytosol)
   Genes: WP_092746408.1

33. Thiamine-phosphate diphosphorylase (TMPPP), EC 2.5.1.3
   2-Methyl-4-amino-5-hydroxymethylpyrimidine diphosphate + 4-Methyl-5-(2-phosphoethyl)-thiazole + H+ => Diphosphate + Thiamin monophosphate  (cytosol)
   Genes: WP_092747317.1

34. Thiamine-phosphate kinase (TMPK), EC 2.7.4.16
   ATP + Thiamin monophosphate => ADP + Thiamine diphosphate  (cytosol)
   Genes: WP_092746578.1

35. Thiamin pyrophosphatase (TDP), EC 3.6.1.15
   H2O + Thiamine diphosphate => H+ + Phosphate + Thiamin monophosphate  (cytosol)
   Genes: WP_092746868.1

36. Acidphosphatase (THMDP), EC 3.1.3.2
   2 H2O + Thiamine diphosphate => H+ + 2 Phosphate + Thiamin  (cytosol)

37. S-adenosylmethione:2-demthylmenaquinole methyltransferase (menaquinone 8) (AMMQLT8), EC 2.1.1.163
   2-Demethylmenaquinol 8 + S-Adenosyl-L-methionine => S-Adenosyl-L-homocysteine + H+ + Menaquinol 8  (cytosol)
   Genes: WP_092746420.1

38. 4-amino-2-methyl-5-phosphomethylpyrimidine synthetase (AMPMS)
   5-amino-1-(5-phospho-D-ribosyl)imidazole + H2O => 4-Amino-2-methyl-5-phosphomethylpyrimidine + 2 Formate + 4 H+  (cytosol)
   Genes: WP_092746393.1

39. Phosphomethylpyrimidine kinase (PMPK), EC 2.7.4.7
   4-Amino-2-methyl-5-phosphomethylpyrimidine + ATP => 2-Methyl-4-amino-5-hydroxymethylpyrimidine diphosphate + ADP  (cytosol)
   Genes: WP_092747317.1 or WP_092749488.1

40. 2-Methyl-4-amino-5-hydroxymethylpyrimidine diphosphatase (2MAHMP)
   2-Methyl-4-amino-5-hydroxymethylpyrimidine diphosphate + H2O => 4-Amino-2-methyl-5-phosphomethylpyrimidine + H+ + Phosphate  (cytosol)
   Genes: WP_092746868.1

41. 4-amino-2-methyl-5-phosphomethylpyrimidine synthetase (AMPMS2)
   5-amino-1-(5-phospho-D-ribosyl)imidazole + H2O + Nicotinamide adenine dinucleotide => 4-Amino-2-methyl-5-phosphomethylpyrimidine + 2 Formate + 3 H+ + Nicotinamide adenine dinucleotide - reduced  (cytosol)
   Genes: WP_092746393.1

42. Aspartate 1-decarboxylase (ASP1DC), EC 4.1.1.15
   L-Aspartate + H+ => Beta-Alanine + CO2  (cytosol)
   Genes: WP_092748982.1

43. Pantothenate synthase (PANTS), EC 6.3.2.1
   Beta-Alanine + ATP + (R)-Pantoate => AMP + H+ + (R)-Pantothenate + Diphosphate  (cytosol)
   Genes: WP_092749836.1

44. Pantothenate kinase (PNTK), EC 2.7.1.33
   ATP + (R)-Pantothenate => D-4'-Phosphopantothenate + ADP + H+  (cytosol)
   Genes: WP_092747481.1

45. Phosphopantothenate-cysteine ligase (PPNCL2), EC 6.3.2.5
   D-4'-Phosphopantothenate + CTP + L-Cysteine => N-((R)-4-Phosphopantothenoyl)-L-cysteine + CMP + H+ + Diphosphate  (cytosol)
   Genes: WP_092750073.1

46. Phosphopantothenoylcysteine decarboxylase (PPCDC), EC 4.1.1.36
   N-((R)-4-Phosphopantothenoyl)-L-cysteine + H+ => CO2 + Pantetheine 4'-phosphate  (cytosol)
   Genes: WP_092750073.1

47. Pantetheine-phosphate adenylyltransferase (PTPATi), EC 2.7.7.3
   ATP + H+ + Pantetheine 4'-phosphate => Dephospho-CoA + Diphosphate  (cytosol)
   Genes: WP_092747354.1

48. Dephospho-CoA kinase (DPCOAK), EC 2.7.1.24
   ATP + Dephospho-CoA => ADP + Coenzyme A + H+  (cytosol)
   Genes: WP_092748695.1

49. L-aspartate oxidase (ASPO3)
   L-Aspartate + Ubiquinone-8 => H+ + Iminoaspartate + Ubiquinol-8  (cytosol)
   Genes: WP_092746401.1

50. L-aspartate oxidase (ASPO5), EC 1.5.99
   L-Aspartate + Fumarate => H+ + Iminoaspartate + Succinate  (cytosol)
   Genes: WP_092746401.1

51. L-aspartate oxidase (ASPO6), EC 1.4.3.16
   L-Aspartate + O2 => H+ + Hydrogen peroxide + Iminoaspartate  (cytosol)
   Genes: WP_092746401.1

52. Biotin synthase (ala-L producing) (BTS2)
   L-Cysteine + Dethiobiotin => L-Alanine + Biotin + 2 H+  (cytosol)
   Genes: WP_092746915.1

53. Biotin synthase (BTS3r), EC 2.8.1.6
   Dethiobiotin + 2 Sulfur <=> Biotin + Hydrogen sulfide  (cytosol)

54. Biotin synthase (BTS4), EC 2.8.1.6
   S-Adenosyl-L-methionine + Dethiobiotin + Sulfur => Biotin + 5'-Deoxyadenosine + H+ + L-Methionine  (cytosol)
   Genes: WP_092746915.1

55. 5'-deoxyadenosine nuclosidase (5DOAN)
   5'-Deoxyadenosine + H2O => 5'-deoxyribose + Adenine  (cytosol)
   Genes: WP_092749627.1

56. Cyclic pyranopterin monophosphate synthase (CPMPS), EC 4.1.99.18
   GTP + H2O => Cyclic pyranopterin monophosphate + Diphosphate  (cytosol)
   Genes: WP_092749159.1 and WP_092749165.1

57. Molybdopterin synthase (MPTS)
   Cyclic pyranopterin monophosphate + Cu2+ + 2 MoaD Protein with thiocarboxylate => 5 H+ + 2 MoaD Protein with carboxylate + Molybdopterin  (cytosol)

58. Molybdopterin synthase sulfurylase (MPTSS)
   ATP + H+ + MoaD Protein with carboxylate => MoaD Protein with bound AMP + Diphosphate  (cytosol)
   Genes: WP_092746407.1 or WP_092749378.1

59. MoaD sulfuration (nadh, assumed) (MOADSUx)
   IscS with bound sulfur + MoaD Protein with bound AMP + Nicotinamide adenine dinucleotide - reduced => AMP + IscS sulfur acceptor protein + MoaD Protein with thiocarboxylate + Nicotinamide adenine dinucleotide  (cytosol)

60. ISC Cysteine desulfuration (ICYSDS)
   L-Cysteine + IscS sulfur acceptor protein => L-Alanine + IscS with bound sulfur  (cytosol)
   Genes: WP_092747121.1

61. ISC [2Fe-2S] regeneration (I2FE2SR)
   [2Fe-1S] desulfurated iron-sulfur cluster + IscS with bound sulfur + IscU scaffold protein => 4 H+ + IscS sulfur acceptor protein + IscU with bound [2Fe-2S] cluster  (cytosol)
   Genes: WP_092747121.1 and WP_092747122.1

62. ISC [2Fe-2S] Synthesis II (I2FE2SS2)
   Flavin adenine dinucleotide reduced + 2 Fe2+ + 2 IscS with bound sulfur + IscU with bound [2Fe-2S] cluster => Flavin adenine dinucleotide oxidized + 6 H+ + 2 IscS sulfur acceptor protein + IscU with two bound [2Fe-2S] clusters  (cytosol)

63. ISC [4Fe-4S] Reduction (I4FE4SR)
   Flavin adenine dinucleotide reduced + 2 H+ + IscU with two bound [2Fe-2S] clusters => Flavin adenine dinucleotide oxidized + IscU with bound [4Fe-4S] cluster  (cytosol)
   Genes: WP_092747122.1

64. ISC [4Fe-4S] Transfer (I4FE4ST)
   4 H+ + IscU with bound [4Fe-4S] cluster => [4Fe-4S] iron-sulfur cluster + IscU scaffold protein  (cytosol)
   Genes: WP_092747122.1 and WP_092747123.1

65. Lipoate synthase (LIPOS)
   [4Fe-4S] iron-sulfur cluster + 2 S-Adenosyl-L-methionine + H+ + Nicotinamide adenine dinucleotide + Octanoate (protein bound) => [2Fe-2S] iron-sulfur cluster + 2 5'-Deoxyadenosine + 2 Fe2+ + Lipoate (protein bound) + 2 L-Methionine + Nicotinamide adenine dinucleotide - reduced  (cytosol)
   Genes: WP_092748048.1

66. Biotin synthase (BTS5)
   [2Fe-2S] iron-sulfur cluster + S-Adenosyl-L-methionine + Dethiobiotin => [2Fe-1S] desulfurated iron-sulfur cluster + Biotin + 5'-Deoxyadenosine + H+ + L-Methionine  (cytosol)
   Genes: WP_092746915.1

67. Ferrochelatase (FCLT), EC 4.99.1.1
   Fe2+ + Protoporphyrin => 2 H+ + Protoheme  (cytosol)
   Genes: WP_092746360.1

68. Sirohydrochlorin ferrochelatase (SHCHF), EC 4.99.1.4
   Fe2+ + Sirohydrochlorin => 3 H+ + Siroheme  (cytosol)
   Genes: WP_092747422.1

69. ISC [2Fe-2S] Transfer (I2FE2ST)
   4 H+ + IscU with bound [2Fe-2S] cluster => [2Fe-2S] iron-sulfur cluster + IscU scaffold protein  (cytosol)
   Genes: WP_092747122.1 and WP_092747123.1

70. Molybdopterin adenylyltransferase (MPTAT), EC 2.7.7.75
   ATP + H+ + Molybdopterin => Adenylated molybdopterin + Diphosphate  (cytosol)
   Genes: WP_092749159.1

71. Bis-molybdenum cofactor synthase (BMOCOS)
   Molybdenum cofactor + Adenylated molybdopterin => AMP + Bis-molybdenum cofactor + Cu2+  (cytosol)
   Genes: WP_092749157.1

72. Bis-molybdopterin guanine dinucleotide synthase (single GDP) (BMOGDS1)
   Bis-molybdenum cofactor + GTP + H+ => Bis-molybdopterin mono-guanine dinucleotide + Diphosphate  (cytosol)
   Genes: WP_092749167.1

73. Bis-molybdopterin guanine dinucleotide synthase (BMOGDS2)
   Bis-molybdopterin mono-guanine dinucleotide + GTP + H+ => Bis-molybdopterin guanine dinucleotide + Diphosphate  (cytosol)
   Genes: WP_092749167.1

74. Molybdenum cofactor synthase (MOCOS)
   2 H+ + Molybdate + Adenylated molybdopterin => AMP + Cu2+ + H2O + Molybdenum cofactor  (cytosol)
   Genes: WP_092749157.1

75. 3,4-Dihydroxy-2-butanone-4-phosphate synthase (DB4PS), EC 4.1.99.12
   D-Ribulose 5-phosphate => 3,4-dihydroxy-2-butanone 4-phosphate + Formate + H+  (cytosol)
   Genes: WP_092746575.1 or WP_092750025.1

76. Riboflavin synthase (RBFSa), EC 2.5.1.78
   4-(1-D-Ribitylamino)-5-aminouracil + 3,4-dihydroxy-2-butanone 4-phosphate => 6,7-Dimethyl-8-(1-D-ribityl)lumazine + 2 H2O + Phosphate  (cytosol)
   Genes: WP_092746576.1

77. Riboflavin synthase (RBFSb), EC 2.5.1.9
   2 6,7-Dimethyl-8-(1-D-ribityl)lumazine => 4-(1-D-Ribitylamino)-5-aminouracil + Riboflavin  (cytosol)
   Genes: WP_092748308.1

78. Riboflavin kinase (RBFK), EC 2.7.1.26
   ATP + Riboflavin => ADP + FMN + H+  (cytosol)
   Genes: WP_092749647.1

79. FMN adenylyltransferase (FMNAT), EC 2.7.7.2
   ATP + FMN + H+ => Flavin adenine dinucleotide oxidized + Diphosphate  (cytosol)
   Genes: WP_092749647.1

80. FMN reductase (FMNRx), EC 1.5.1.42
   FMN + H+ + Nicotinamide adenine dinucleotide - reduced => Reduced FMN + Nicotinamide adenine dinucleotide  (cytosol)
   Genes: WP_092746565.1 or WP_092749386.1 or WP_092749474.1

81. FMN reductase (FMNRx2), EC 1.5.1.39
   FMN + H+ + Nicotinamide adenine dinucleotide phosphate - reduced => Reduced FMN + Nicotinamide adenine dinucleotide phosphate  (cytosol)
   Genes: WP_092749386.1 or WP_092749474.1

82. Erythrose 4-phosphate dehydrogenase (E4PD), EC 1.2.1.72
   D-Erythrose 4-phosphate + H2O + Nicotinamide adenine dinucleotide <=> 4-Phospho-D-erythronate + 2 H+ + Nicotinamide adenine dinucleotide - reduced  (cytosol)
   Genes: WP_092746784.1 or WP_092749613.1

83. Erythronate 4-phosphate (4per) dehydrogenase (PERD), EC 1.1.1.290
   4-Phospho-D-erythronate + Nicotinamide adenine dinucleotide <=> H+ + Nicotinamide adenine dinucleotide - reduced + 2-Oxo-3-hydroxy-4-phosphobutanoate  (cytosol)
   Genes: WP_092747987.1

84. O-Phospho-4-hydroxy-L-threonine:2-oxoglutarate aminotransferase (OHPBAT), EC 2.6.1.52
   L-Glutamate + 2-Oxo-3-hydroxy-4-phosphobutanoate <=> 2-Oxoglutarate + O-Phospho-4-hydroxy-L-threonine  (cytosol)
   Genes: WP_092746832.1

85. 4-Hydroxy-L-threonine synthase (4HTHRS), EC 4.2.3.1
   H2O + O-Phospho-4-hydroxy-L-threonine => 4-Hydroxy-L-threonine + Phosphate  (cytosol)
   Genes: WP_092748326.1

86. 4-Hydroxy-L-threonine kinase (4HTHRK), EC 2.7.1
   4-Hydroxy-L-threonine + ATP => ADP + H+ + O-Phospho-4-hydroxy-L-threonine  (cytosol)

87. FAD reductase (FADRx), EC 1.5.1.45
   Flavin adenine dinucleotide oxidized + H+ + Nicotinamide adenine dinucleotide - reduced => Flavin adenine dinucleotide reduced + Nicotinamide adenine dinucleotide  (cytosol)
   Genes: WP_092747165.1

88. GDP diphosphokinase (GDPDPK), EC 2.7.6.5
   ATP + GDP => AMP + H+ + Guanosine 3',5'-bis(diphosphate)  (cytosol)
   Genes: WP_092748761.1

89. Guanosine-3',5'-bis(diphosphate) 3'-diphosphatase (PPGPPDP), EC 3.1.7.2
   H2O + Guanosine 3',5'-bis(diphosphate) => GDP + Diphosphate  (cytosol)
   Genes: WP_092748761.1 or WP_092749896.1

90. Gamma-glutamylcysteine synthetase (GLUCYS), EC 6.3.2.2
   ATP + L-Cysteine + L-Glutamate => ADP + Gamma-L-Glutamyl-L-cysteine + H+ + Phosphate  (cytosol)
   Genes: WP_092746550.1

91. Glutathione synthetase (GTHS), EC 6.3.2.3
   ATP + Gamma-L-Glutamyl-L-cysteine + Glycine => ADP + Reduced glutathione + H+ + Phosphate  (cytosol)
   Genes: WP_092746517.1

92. Formaldehyde glutathione ligase (spontaneous) (FALGTHLs), EC 4.4.1.22
   Formaldehyde + Reduced glutathione <=> Hydroxymethylglutathione  (cytosol)
   Genes: none (spontaneous)

93. Formaldehyde dehydrogenase (FALDH2), EC 1.1.1, 1.1.1.284
   Hydroxymethylglutathione + Nicotinamide adenine dinucleotide <=> S-Formylglutathione + H+ + Nicotinamide adenine dinucleotide - reduced  (cytosol)
   Genes: WP_092749979.1

94. S-Formylglutathione hydralase (SFGTHi), EC 3.1.2.12
   S-Formylglutathione + H2O => Formate + Reduced glutathione + H+  (cytosol)
   Genes: WP_092749354.1

95. Glutathione oxidoreductase (GTHOr), EC 1.8.1.7
   Oxidized glutathione + H+ + Nicotinamide adenine dinucleotide phosphate - reduced <=> 2 Reduced glutathione + Nicotinamide adenine dinucleotide phosphate  (cytosol)

96. GTP cyclohydrolase I (GTPCI), EC 3.5.4.16
   GTP + H2O => 2-Amino-4-hydroxy-6-(erythro-1,2,3-trihydroxypropyl)dihydropteridine triphosphate + Formate + H+  (cytosol)
   Genes: WP_092748852.1 or WP_092749030.1

97. Dihydroneopterin triphosphate pyrophosphatase (DNTPPA), EC 3.6.1.67
   2-Amino-4-hydroxy-6-(erythro-1,2,3-trihydroxypropyl)dihydropteridine triphosphate + H2O => Dihydroneopterin monophosphate + H+ + Diphosphate  (cytosol)
   Genes: WP_092746737.1 or WP_092748258.1 or WP_092748560.1 or WP_092750031.1

98. Dihydroneopterin monophosphate dephosphorylase (DNMPPA), EC 3.6.1.-
   Dihydroneopterin monophosphate + H2O => Dihydroneopterin + Phosphate  (cytosol)
   Genes: WP_092748560.1 or WP_092749529.1 or WP_092750031.1

99. Dihydroneopterin aldolase reversible (DHNPA2r), EC 4.1.2.25
   Dihydroneopterin <=> 6-hydroxymethyl dihydropterin + Glycolaldehyde  (cytosol)
   Genes: WP_092748802.1

100. 6-hydroxymethyl-dihydropterin pyrophosphokinase (HPPK2), EC 2.7.6.3
   6-hydroxymethyl dihydropterin + ATP => 6-hydroxymethyl-dihydropterin pyrophosphate + AMP + H+  (cytosol)
   Genes: WP_092749840.1

101. GTP cyclohydrolase II (25drapp) (GTPCII2), EC 3.5.4.25
   GTP + 3 H2O => 2,5-Diamino-6-(ribosylamino)-4-(3H)-pyrimidinone 5'-phosphate + Formate + 2 H+ + Diphosphate  (cytosol)
   Genes: WP_092750025.1

102. Diaminohydroxyphosphoribosylaminopryrimidine deaminase (25drapp) (DHPPDA2), EC 3.5.4.26
   2,5-Diamino-6-(ribosylamino)-4-(3H)-pyrimidinone 5'-phosphate + H+ + H2O => 5-Amino-6-(5'-phosphoribosylamino)uracil + Ammonium  (cytosol)
   Genes: WP_092748304.1 or WP_092749223.1

103. 5-amino-6-(5-phosphoribosylamino)uracil reductase (APRAUR), EC 1.1.1.193
   5-Amino-6-(5'-phosphoribosylamino)uracil + H+ + Nicotinamide adenine dinucleotide phosphate - reduced => 5-Amino-6-(5'-phosphoribitylamino)uracil + Nicotinamide adenine dinucleotide phosphate  (cytosol)
   Genes: WP_092748304.1 or WP_092749223.1

104. Pyrimidine phosphatase (PMDPHT), EC 3.1.3.-
   5-Amino-6-(5'-phosphoribitylamino)uracil + H2O => 4-(1-D-Ribitylamino)-5-aminouracil + Phosphate  (cytosol)

105. GTP diphosphokinase (GTPDPK), EC 2.7.6.5
   ATP + GTP => AMP + Guanosine 3'-diphosphate 5'-triphosphate + H+  (cytosol)
   Genes: WP_092749846.1

106. Guanosine 3'-diphosphate 5'-triphosphate 3'-diphosphatase (GDPTPDP), EC 3.1.7.2
   Guanosine 3'-diphosphate 5'-triphosphate + H2O => GTP + Diphosphate  (cytosol)
   Genes: WP_092748761.1 or WP_092749896.1

107. Guanosine-5'-triphosphate,3'-diphosphate diphosphatase (GTPDPDP), EC 3.6.1.40
   Guanosine 3'-diphosphate 5'-triphosphate + H2O => H+ + Phosphate + Guanosine 3',5'-bis(diphosphate)  (cytosol)
   Genes: WP_092747523.1

108. Hydroxyethylthiazole kinase (HETZK), EC 2.7.1.50
   4-Methyl-5-(2-hydroxyethyl)-thiazole + ATP => 4-Methyl-5-(2-phosphoethyl)-thiazole + ADP + H+  (cytosol)
   Genes: WP_092747165.1

109. Hydroxymethylpyrimidine kinase (ATP) (HMPK1), EC 2.7.1.49
   4-Amino-5-hydroxymethyl-2-methylpyrimidine + ATP => 4-Amino-2-methyl-5-phosphomethylpyrimidine + ADP + H+  (cytosol)
   Genes: WP_092747317.1 or WP_092749488.1

110. Lipoyl(octanoyl) transferase (LIPOCT)
   H+ + Octanoyl-ACP (n-C8:0ACP) => Acyl carrier protein + Octanoate (protein bound)  (cytosol)
   Genes: WP_092747408.1

111. 3-methyl-2-oxobutanoate hydroxymethyltransferase (MOHMT), EC 2.1.2.11
   3-Methyl-2-oxobutanoate + H2O + 5,10-Methylenetetrahydrofolate => 2-Dehydropantoate + 5,6,7,8-Tetrahydrofolate  (cytosol)
   Genes: WP_092749838.1

112. 2-dehydropantoate 2-reductase (DPR), EC 1.1.1.169
   2-Dehydropantoate + H+ + Nicotinamide adenine dinucleotide phosphate - reduced => Nicotinamide adenine dinucleotide phosphate + (R)-Pantoate  (cytosol)

113. NAD diphosphatase (NADDP), EC 3.6.1.9
   H2O + Nicotinamide adenine dinucleotide => AMP + 2 H+ + NMN  (cytosol)
   Genes: WP_092747470.1 or WP_092747864.1

114. Nicotinamide-nucleotide adenylyltransferase (NMNAT), EC 2.7.7.18
   ATP + H+ + NMN => Nicotinamide adenine dinucleotide + Diphosphate  (cytosol)
   Genes: WP_092748974.1

115. NAD kinase (NADK), EC 2.7.1.23
   ATP + Nicotinamide adenine dinucleotide => ADP + H+ + Nicotinamide adenine dinucleotide phosphate  (cytosol)
   Genes: WP_092748992.1

116. NAD nucleosidase (NADN), EC 3.5.1.-
   H2O + Nicotinamide adenine dinucleotide => ADPribose + H+ + Nicotinamide  (cytosol)

117. Nicotinamidase (NNAM), EC 3.5.1.19
   H2O + Nicotinamide => Nicotinate + Ammonium  (cytosol)
   Genes: WP_092746632.1

118. Nicotinic acid mononucleotide pyrophosphorylase (NAMNPP), EC 6.3.4.21
   ATP + H2O + Nicotinate + 5-Phospho-alpha-D-ribose 1-diphosphate => ADP + Nicotinate D-ribonucleotide + Phosphate + Diphosphate  (cytosol)
   Genes: WP_092746568.1

119. NAD synthase (nh3) (NADS1), EC 6.3.1.5
   ATP + Deamino-NAD+ + Ammonium => AMP + H+ + Nicotinamide adenine dinucleotide + Diphosphate  (cytosol)
   Genes: WP_092747657.1

120. Naphthoate synthase (NPHS), EC 4.1.3.36
   O-Succinylbenzoyl-CoA => Coenzyme A + 1,4-Dihydroxy-2-naphthoate  (cytosol)
   Genes: WP_092747036.1

121. Pyridoxal kinase (PYDXK), EC 2.7.1.35
   ATP + Pyridoxal => ADP + H+ + Pyridoxal 5'-phosphate  (cytosol)

122. Ribosylnicotinamide kinase (RNMK), EC 2.7.1.22
   ATP + N Ribosylnicotinamide C11H15N2O5 => ADP + H+ + NMN  (cytosol)
   Genes: WP_092746693.1

123. Coproporphyrinogen oxidase (O2 required) (CPPPGO), EC 1.3.3.3
   Coproporphyrinogen III + 2 H+ + O2 => 2 CO2 + 2 H2O + Protoporphyrinogen IX  (cytosol)
   Genes: WP_092750023.1

124. Protoporphyrinogen oxidase (aerobic) (PPPGO), EC 1.3.3.4
   1.5 O2 + Protoporphyrinogen IX => 3 H2O + Protoporphyrin  (cytosol)
   Genes: WP_092746965.1 or WP_092749494.1

125. Oxygen Independent coproporphyrinogen-III oxidase (CPPPGO2), EC 1.3.99.22
   2 S-Adenosyl-L-methionine + Coproporphyrinogen III => 2 CO2 + 2 5'-Deoxyadenosine + 2 L-Methionine + Protoporphyrinogen IX  (cytosol)
   Genes: WP_092750017.1

126. Glutamate-1-semialdehyde aminotransferase (G1SAT), EC 5.4.3.8
   L-Glutamate 1-semialdehyde <=> 5-Amino-4-oxopentanoate  (cytosol)
   Genes: WP_092747315.1

127. Porphobilinogen synthase (PPBNGS), EC 4.2.1.24
   2 5-Amino-4-oxopentanoate => H+ + 2 H2O + Porphobilinogen  (cytosol)
   Genes: WP_092747784.1

128. Hydroxymethylbilane synthase (HMBS), EC 4.3.1.8
   H2O + 4 Porphobilinogen => Hydroxymethylbilane + 4 Ammonium  (cytosol)
   Genes: WP_092748354.1

129. Uroporphyrinogen-III synthase (UPP3S), EC 4.2.1.75
   Hydroxymethylbilane => H2O + Uroporphyrinogen III  (cytosol)
   Genes: WP_092748357.1

130. Uroporphyrinogen methyltransferase (UPP3MT), EC 2.1.1.107
   2 S-Adenosyl-L-methionine + Uroporphyrinogen III => 2 S-Adenosyl-L-homocysteine + Dihydrosirohydrochlorin + H+  (cytosol)
   Genes: WP_092747422.1

131. Sirohydrochlorin dehydrogenase (NAD) (SHCHD2), EC 1.3.1.76
   Dihydrosirohydrochlorin + Nicotinamide adenine dinucleotide => H+ + Nicotinamide adenine dinucleotide - reduced + Sirohydrochlorin  (cytosol)
   Genes: WP_092747422.1

132. Uroporphyrinogen decarboxylase (uroporphyrinogen III) (UPPDC1), EC 4.1.1.37
   4 H+ + Uroporphyrinogen III => 4 CO2 + Coproporphyrinogen III  (cytosol)
   Genes: WP_092749034.1

133. Glutamyl-tRNA reductase (GLUTRR), EC 1.2.1.70
   L-Glutamyl-tRNA(Glu) + H+ + Nicotinamide adenine dinucleotide phosphate - reduced => L-Glutamate 1-semialdehyde + Nicotinamide adenine dinucleotide phosphate + TRNA (Glu)  (cytosol)
   Genes: WP_092747384.1

134. Glutamyl-tRNA synthetase (GLUTRS), EC 6.1.1.24
   ATP + L-Glutamate + TRNA (Glu) => AMP + L-Glutamyl-tRNA(Glu) + Diphosphate  (cytosol)
   Genes: WP_092746460.1 or WP_092748340.1

Genes: WP_092746868.1, WP_092748326.1, WP_092749627.1, WP_092746932.1, WP_092746976.1, WP_092746771.1, WP_092746420.1, WP_092746393.1, WP_092748304.1, WP_092749223.1, WP_092748982.1, WP_092746401.1, WP_092749157.1, WP_092749167.1, WP_092746915.1, WP_092747388.1, WP_092749159.1, WP_092749165.1, WP_092750023.1, WP_092750017.1, WP_092746575.1, WP_092750025.1, WP_092749400.1, WP_092746292.1, WP_092748802.1, WP_092747590.1, WP_092747458.1, WP_092749279.1, WP_092748560.1, WP_092749529.1, WP_092750031.1, WP_092746737.1, WP_092748258.1, WP_092748695.1, WP_092747141.1, WP_092750027.1, WP_092746784.1, WP_092749613.1, WP_092747165.1, WP_092749979.1, WP_092746360.1, WP_092749647.1, WP_092746565.1, WP_092749386.1, WP_092749474.1, WP_092747315.1, WP_092748761.1, WP_092749896.1, WP_092746550.1, WP_092747384.1, WP_092746460.1, WP_092748340.1, WP_092746517.1, WP_092748852.1, WP_092749030.1, WP_092747523.1, WP_092749846.1, WP_092749012.1, WP_092748868.1, WP_092748354.1, WP_092747317.1, WP_092749488.1, WP_092749840.1, WP_092747121.1, WP_092747122.1, WP_092747123.1, WP_092748663.1, WP_092747408.1, WP_092748048.1, WP_092746328.1, WP_092748927.1, WP_092748931.1, WP_092749838.1, WP_092746407.1, WP_092749378.1, WP_092747470.1, WP_092747864.1, WP_092748992.1, WP_092747657.1, WP_092746568.1, WP_092748974.1, WP_092746632.1, WP_092746404.1, WP_092747036.1, WP_092747434.1, WP_092746832.1, WP_092746421.1, WP_092749836.1, WP_092748158.1, WP_092747034.1, WP_092750043.1, WP_092747987.1, WP_092747481.1, WP_092747784.1, WP_092750073.1, WP_092746965.1, WP_092749494.1, WP_092747354.1, WP_092746402.1, WP_092746576.1, WP_092748308.1, WP_092746693.1, WP_092749354.1, WP_092747422.1, WP_092746408.1, WP_092746578.1, WP_092747143.1, WP_092748357.1, WP_092749034.1